Pentose and glucuronate interconversions in Cupriavidus nantongensis
Subsystem of 1796606.3 (emmamglass/ProbioticsAndWomensHealth), a genome-scale metabolic model of Cupriavidus nantongensis. It holds 7 reactions and 23 genes.
The model file names no subsystems; reactions are grouped by the subsystem or pathway that their identifiers have in BiGG, VMH, KEGG or MetaCyc, so a group may be only a fragment of its pathway.
The model names genes by KEGG entries, such as cti:RALTA_B0219. These are probably homologs, not this organism's own genes.

1. 2,5-dioxopentanoate:NADP+ 5-oxidoreductase (rxn00196_c), EC 1.2.1.26, 1.2.1.3
   2,5-Dioxopentanoate + NADP + H2O <=> NADPH + 2-Oxoglutarate + 2 H+  (cytosol)
   Genes: cti:RALTA_B0219 or cti:RALTA_B0136 or bmec:WJ16_21300 or abf:AMK58_28055 or bxe:Bxe_A0172 or sld:T261_0279 or cti:RALTA_A1609 or cti:RALTA_A2801 or cti:RALTA_B1334 or cbw:RR42_s1907 or cti:RALTA_A0731 or hlr:HALLA_04455

2. D-mannonate hydro-lyase (rxn03885_c), EC 4.2.1.8
   D-Mannonate => 2-keto-3-deoxygluconate + H2O  (cytosol)
   Genes: cti:RALTA_A1563 or cti:RALTA_A2840

3. 2-Dehydro-3-deoxy-D-gluconate:NAD+ 5-oxidoreductase (rxn01124_c), EC 1.1.1.125, 1.1.1.127
   NAD + 2-keto-3-deoxygluconate <=> 2,5-Diketo-3-deoxy-D-gluconate + NADH + H+  (cytosol)
   Genes: aal:EP13_15050 or cti:RALTA_B1597 or bpt:Bpet0046

4. GALU (rxn38117_c), EC 2.7.7.9
   UTP + Glucose-1-phosphate <=> PPi + UDP-glucose  (cytosol)
   Genes: cti:RALTA_A2251 or dao:Desac_2149 or cti:RALTA_A1643

5. D-Altronate Hydro-Lyase (2-Dehydro-3-Deoxy-D-Gluconate-Forming) (rxn01122_c), EC 4.2.1.7
   D-Altronate => H2O + 2-keto-3-deoxygluconate  (cytosol)
   Genes: cti:RALTA_B1085

6. 2,3-cis-polyol(DPN) dehydrogenase (C3-5) (rxn37675_c), EC 1.1.1.9
   Xylitol + NAD <=> D-Lyxulose + NADH + H+  (cytosol)
   Genes: cth:Cthe_0388

7. D-Mannonate:NAD+ 5-oxidoreductase (rxn01775_c), EC 1.1.1.57
   D-Mannonate + NAD <=> D-Fructuronate + NADH + H+  (cytosol)
   Genes: cti:RALTA_A2838

Genes: cti:RALTA_B0219, cti:RALTA_B0136, bmec:WJ16_21300, abf:AMK58_28055, bxe:Bxe_A0172, sld:T261_0279, cti:RALTA_A1609, cti:RALTA_A2801, cti:RALTA_B1334, cbw:RR42_s1907, cti:RALTA_A0731, hlr:HALLA_04455, cti:RALTA_A1563, cti:RALTA_A2840, cti:RALTA_A2251, dao:Desac_2149, cti:RALTA_A1643, aal:EP13_15050, cti:RALTA_B1597, bpt:Bpet0046, cti:RALTA_B1085, cth:Cthe_0388, cti:RALTA_A2838